Ascorbate and aldarate metabolism in Mycolicibacterium senegalense
Subsystem of 451644.16 (emmamglass/ProbioticsAndWomensHealth), a genome-scale metabolic model of Mycolicibacterium senegalense. It holds 6 reactions and 23 genes.
The model file names no subsystems; reactions are grouped by the subsystem or pathway that their identifiers have in BiGG, VMH, KEGG or MetaCyc, so a group may be only a fragment of its pathway.
Gene identifiers with a prefix, such as mft:XA26_02710, appear to be sequence matches in KEGG and can belong to other species.

1. D-Glucuronolactone:NAD+ oxidoreductase (rxn02122_c), EC 1.2.1.3
   Glucurone + 2 H2O + NAD <-> D-Glucarate + NADH + 3 H+  (cytosol)
   Genes: mft:XA26_02710 or bxe:Bxe_B1418 or myv:G155_20525 or mft:XA26_07870 or sld:T261_0279 or myv:G155_12000 or bxe:Bxe_A0172 or rop:ROP_pROB01-04030 or rhod:AOT96_30700 or myv:G155_01350 or mjd:JDM601_0095 or myv:G155_20475 or myv:G155_05120 or mit:OCO_33880 or myv:G155_10815 or mft:XA26_18070 or mft:XA26_28610

2. D-Glucarate hydro-lyase (rxn01989_c), EC 4.2.1.40
   D-Glucarate <-> 5-Dehydro-4-deoxy-D-glucarate + H2O  (cytosol)
   Genes: mauu:NCTC10437_00823 or msm:MSMEG_6117

3. 5-Dehydro-4-deoxy-D-glucarate hydro-lyase (decarboxylating) (rxn01634_c), EC 4.2.1.41
   5-Dehydro-4-deoxy-D-glucarate + H+ -> H2O + CO2 + 2,5-Dioxopentanoate  (cytosol)
   Genes: mgo:AFA91_10055

4. D-glucarate hydro-lyase (rxn07845_c), EC 4.2.1.40
   D-Glucarate <-> 2-Dehydro-3-deoxy-D-glucarate + H2O  (cytosol)
   Genes: mauu:NCTC10437_00823 or msm:MSMEG_6117

5. L-Gulono-1,4-lactone lactonohydrolase (rxn32924_c), EC 3.1.1.17, 3.1.1.25
   L-Gulonolactone + H2O <-> Gulonate + H+  (cytosol)
   Genes: halg:HUG10_07195

6. L-ascorbate 6-phosphate lactonase (rxn07492_c), EC 3.1.1.-
   L-Ascorbate 6-phosphate + H2O <-> 3-keto-L-gulonate-6-phosphate  (cytosol)
   Genes: chit:FW415_18370 or sers:SERRSCBI_22235